Organism: Devosia lucknowensis. Proteins placed by automatic annotation (unreviewed entries).

Sub-pathway: (R)-lactate from methylglyoxal
Step 2 of 2: hydroxyacylglutathione hydrolase (EC 3.1.2.6). Genes: gloB (SAMN06295905_3576, A0A1Y6G7W0)
  an S-(2-hydroxyacyl)glutathione + H2O = a 2-hydroxy carboxylate + glutathione + H(+) [RHEA:21864]

Pathway: methylglyoxal degradation (secondary metabolite metabolism) in Devosia lucknowensis.
